L-arabinose degradation via L-ribulose in Paenibacillus rhizosphaerae

Class: Carbohydrate degradation. Proteins placed by automatic annotation (unreviewed entries).

Sub-pathway: D-xylulose 5-phosphate from L-arabinose (bacterial route)
Step 1 of 3: L-arabinose isomerase (EC 5.3.1.4). Genes: araA (BK138_25135, A0A1R1EIA6)
  beta-L-arabinopyranose = L-ribulose [RHEA:14821]
Step 2 of 3: ribulokinase (EC 2.7.1.16). Genes: araB (BK138_29735, A0A1R1EC92), araB (BK138_25150, A0A1R1EIA1)
  D-ribulose + ATP = D-ribulose 5-phosphate + ADP + H(+) [RHEA:17601]
  L-ribulose + ATP = L-ribulose 5-phosphate + ADP + H(+) [RHEA:22072]
